Ubiquinone biosynthesis in Methylosinus sporium

Class: Cofactor biosynthesis. Proteins placed by automatic annotation (unreviewed entries).

Member: 4-hydroxybenzoate polyprenyltransferase (EC 2.5.1.39). Genes: ubiA (C5689_09990, A0A2U1SR38)
  all-trans-octaprenyl diphosphate + 4-hydroxybenzoate = 4-hydroxy-3-(all-trans-octaprenyl)benzoate + diphosphate [RHEA:27782]
Member: 2-methoxy-6-polyprenyl-1,4-benzoquinol methylase (EC 2.1.1.201); demethylmenaquinone methyltransferase (EC 2.1.1.163). Genes: ubiE (C5689_04090, A0A2U1SUP4)
  a 2-methoxy-6-(all-trans-polyprenyl)benzene-1,4-diol + S-adenosyl-L-methionine = a 5-methoxy-2-methyl-3-(all-trans-polyprenyl)benzene-1,4-diol + S-adenosyl-L-homocysteine + H(+) [RHEA:28286]
  a 2-demethylmenaquinol + S-adenosyl-L-methionine = a menaquinol + S-adenosyl-L-homocysteine + H(+) [RHEA:42640]
Member: 3-demethylubiquinol 3-O-methyltransferase (EC 2.1.1.64); 2-polyprenyl-6-hydroxyphenol methylase (EC 2.1.1.222). Genes: ubiG (C5689_13205, A0A2U1SP47)
  a 3-demethylubiquinol + S-adenosyl-L-methionine = a ubiquinol + S-adenosyl-L-homocysteine + H(+) [RHEA:44380]
  a 3-(all-trans-polyprenyl)benzene-1,2-diol + S-adenosyl-L-methionine = a 2-methoxy-6-(all-trans-polyprenyl)phenol + S-adenosyl-L-homocysteine + H(+) [RHEA:31411]
Other members. Genes: C5689_12040 (A0A2U1SPQ7), ubiB (C5689_04095, A0A2U1SUM5)
